Pyridoxine 5'-phosphate biosynthesis in Bursaphelenchus okinawaensis

Class: Cofactor biosynthesis. Proteins placed by automatic annotation (unreviewed entries).

Sub-pathway: pyridoxine 5'-phosphate from D-erythrose 4-phosphate
Step 3 of 5: phosphoserine transaminase (EC 2.6.1.52). Genes: BOKJ2_LOCUS1598 (A0A811JUH0)
  O-phospho-L-serine + 2-oxoglutarate = 3-phosphooxypyruvate + L-glutamate [RHEA:14329]
  4-(phosphooxy)-L-threonine + 2-oxoglutarate = (R)-3-hydroxy-2-oxo-4-phosphooxybutanoate + L-glutamate [RHEA:16573]
